A KEGG organism pathway
Organism: Halosquirtibacter laminarini (Prokaryotes > Bacteria > Bacteroidota > Halosquirtibacter)
Genes are placed on KEGG's reference pathway by orthology. The organism may not use every step.
Only part of this genome's gene assignments is listed here.

[Reaction sequence 1 (genes listed for only part of it)]
1) 3-Phospho-D-glycerate => 3-Phosphonooxypyruvate. Reaction R01513.
2) 3-Phosphonooxypyruvate => O-Phospho-L-serine. O-Phospho-L-serine + 2-Oxoglutarate <=> 3-Phosphonooxypyruvate + L-Glutamate (R04173, EC 2.6.1.52). Catalysed by phosphoserine aminotransferase: serC (K4L44_10000).
3) O-Phospho-L-serine => L-Serine. O-Phospho-L-serine + H2O <=> L-Serine + Orthophosphate (R00582, EC 3.1.3.3). Catalysed by phosphoserine phosphatase: serB (K4L44_07740).

[Reaction sequence 2 (genes listed for only part of it)]
1) D-Ribulose 5-phosphate + Formaldehyde => D-arabino-Hex-3-ulose 6-phosphate. Reaction R05338.
2) D-arabino-Hex-3-ulose 6-phosphate => D-Fructose 6-phosphate. Reaction R05339.
3) D-Fructose 6-phosphate => D-Fructose 1,6-bisphosphate. ATP + D-Fructose 6-phosphate <=> ADP + D-Fructose 1,6-bisphosphate (R00756, EC 2.7.1.11). Catalysed by 6-phosphofructokinase 1: pfkA (K4L44_14315); ATP-dependent phosphofructokinase / diphosphate-dependent phosphofructokinase: K4L44_14255.
4) D-Fructose 1,6-bisphosphate <=> D-Glyceraldehyde 3-phosphate. D-Fructose 1,6-bisphosphate <=> Glycerone phosphate + D-Glyceraldehyde 3-phosphate (R01068, EC 4.1.2.13). Catalysed by fructose-bisphosphate aldolase, class II: fbaA (K4L44_10995).

[Further reactions]
- Glycine => L-Serine. 5,10-Methylenetetrahydrofolate + Glycine + H2O <=> Tetrahydrofolate + L-Serine (R00945, EC 2.1.2.1). Catalysed by glycine hydroxymethyltransferase: K4L44_12595.
- 2-Phospho-D-glycerate <=> Phosphoenolpyruvate. 2-Phospho-D-glycerate <=> Phosphoenolpyruvate + H2O (R00658, EC 4.2.1.11). Catalysed by enolase 1/2/3: eno (K4L44_04800), eno (K4L44_06270).
- Oxaloacetate => (S)-Malate. (S)-Malate + NAD+ <=> Oxaloacetate + NADH + H+ (R00342, EC 1.1.1.37). Catalysed by malate dehydrogenase: mdh (K4L44_17595).
- Acetyl phosphate <=> Acetyl-CoA. Acetyl-CoA + Orthophosphate <=> CoA + Acetyl phosphate (R00230, EC 2.3.1.8). Catalysed by phosphate acetyltransferase: pta (K4L44_07475).
- (2R)-3-Sulfolactate => 3-Sulfopyruvate. (2R)-3-Sulfolactate + NAD+ <=> 3-Sulfopyruvate + NADH + H+ (R07136, EC 1.1.1.37). Catalysed by malate dehydrogenase: mdh.
- L-Serine => 5,10-Methylenetetrahydromethanopterin. L-Serine + 5,6,7,8-Tetrahydromethanopterin <=> 5,10-Methylenetetrahydromethanopterin + Glycine + H2O (R09099, EC 2.1.2.1). Catalysed by glycine hydroxymethyltransferase: K4L44_12595.
- 2-Phospho-D-glycerate <=> 3-Phospho-D-glycerate (R01518, EC 5.4.2.12). Catalysed by 2,3-bisphosphoglycerate-independent phosphoglycerate mutase: gpmI (K4L44_12765); 2,3-bisphosphoglycerate-independent phosphoglycerate mutase: K4L44_02730.

Name of this pathway: Methane metabolism - Halosquirtibacter laminarini
KEGG pathway hlam00680
Class: Metabolism > Energy metabolism
